Photosystem I in Sphaerotilus sulfidivorans D-507

Genome GCF_008329925.1 (Betaproteobacteria); 1 of 17 orthologous groups present.

- Ycf3, Photosystem I assembly protein Ycf3, contains TPR repeats (COG5713): EWH46_RS07800 (WP_149503415.1, 716 aa)
Not found in this genome: PsaA (COG5701), PsaB (COG5702), PsaC (COG5703), PsaD (COG5704), PsaE (COG5705), PsaF (COG5706), PsaI (COG5707), PsaJ (COG5708), PsaK (COG5709), PsaL (COG5710), PsaM (COG5711), Ycf4 (COG5712), Ycf37 (COG5714), Ycf33 (COG5715), LHCA5 (COG5743), PsaX (COG5745)
